Enzyme classification > EC_3 hydrolases > EC_3.6 hydrolase acting on acid anhydride
Capsicum annuum, MapMan bin assignment (PLAZA 5.0)

Identifier: 50.3.6
Parent bin: Enzyme classification > EC_3 hydrolases

Genes assigned to this bin (22):
CAN.G3.27, CAN.G1966.1, CAN.G767.19, CAN.G78.14, CAN.G128.127, CAN.G681.12, CAN.G566.48, CAN.G660.24, CAN.G500.97, CAN.G874.25, CAN.G900.34, CAN.G809.34, CAN.G126.46, CAN.G68.18, CAN.G473.29, CAN.G220.13, CAN.G900.33, CAN.G1268.10, CAN.G587.17, CAN.G149.10, CAN.G181.37, CAN.G476.2
